Organism: Citricoccus muralis P2, genome GCF_029637705.1 (Actinomycetota); 11 of 11 orthologous groups of one pathway present.

- MurA, UDP-N-acetylglucosamine enolpyruvyl transferase (COG0766; EC 2.5.1.7): P8192_RS06460 (WP_270105546.1, 447 aa)
  phosphoenolpyruvate + UDP-N-acetyl-alpha-D-glucosamine = UDP-N-acetyl-3-O-(1-carboxyvinyl)-alpha-D-glucosamine + phosphate
- MurB, UDP-N-acetylmuramate dehydrogenase (COG0812; 1.3.1.98): P8192_RS10950 (WP_278157005.1, 371 aa)
  UDP-N-acetyl-alpha-D-muramate + NADP(+) = UDP-N-acetyl-3-O-(1-carboxyvinyl)-alpha-D-glucosamine + NADPH + H(+)
- MurC, UDP-N-acetylmuramate-alanine ligase (COG0773; EC 6.3.2.8): P8192_RS08760 (WP_278156289.1, 483 aa)
  UDP-N-acetyl-alpha-D-muramate + L-alanine + ATP = UDP-N-acetyl-alpha-D-muramoyl-L-alanine + ADP + phosphate + H(+)
- MurD, UDP-N-acetylmuramoylalanine-D-glutamate ligase (COG0771; EC 6.3.2.9): P8192_RS08775 (WP_278156294.1, 504 aa)
  UDP-N-acetyl-alpha-D-muramoyl-L-alanine + D-glutamate + ATP = UDP-N-acetyl-alpha-D-muramoyl-L-alanyl-D-glutamate + ADP + phosphate + H(+)
- MurE, UDP-N-acetylmuramyl tripeptide synthase (COG0769; EC 6.3.2.13): P8192_RS08790 (WP_278156298.1, 556 aa)
  UDP-N-acetyl-alpha-D-muramoyl-L-alanyl-D-glutamate + meso-2,6-diaminopimelate + ATP = UDP-N-acetyl-alpha-D-muramoyl-L-alanyl-gamma-D-glutamyl-meso-2,6-diaminopimelate + ADP + phosphate + H(+)
- MurF, UDP-N-acetylmuramyl pentapeptide synthase (COG0770; EC 6.3.2.10): P8192_RS00925 (WP_278157820.1, 400 aa), P8192_RS08785 (WP_278156296.1, 481 aa)
  UDP-N-acetyl-alpha-D-muramoyl-L-alanyl-gamma-D-glutamyl-L-lysine + D-alanyl-D-alanine + ATP = UDP-N-acetyl-alpha-D-muramoyl-L-alanyl-gamma-D-glutamyl-L-lysyl-D-alanyl-D-alanine + ADP + phosphate + H(+)
- Rfe, UDP-N-acetylmuramyl pentapeptide phosphotransferase/UDP-N-acetylglucosamine-1-phosphate transferase (COG0472; EC 2.7.8.13): P8192_RS06165 (WP_278159374.1, 403 aa), P8192_RS08780 (WP_270105058.1, 367 aa)
  UDP-N-acetyl-alpha-D-muramoyl-L-alanyl-gamma-D-glutamyl-L-lysyl-D-alanyl-D-alanine + di-trans,octa-cis-undecaprenyl phosphate = Mur2Ac(oyl-L-Ala-gamma-D-Glu-L-Lys-D-Ala-D-Ala)-di-trans,octa-cis-undecaprenyl diphosphate + UMP
- MurG, UDP-N-acetylglucosamine:LPS N-acetylglucosamine transferase (COG0707; EC 2.4.1.227): P8192_RS08765 (WP_278156290.1, 370 aa)
  Mur2Ac(oyl-L-Ala-gamma-D-Glu-L-Lys-D-Ala-D-Ala)-di-trans,octa-cis-undecaprenyl diphosphate + UDP-N-acetyl-alpha-D-glucosamine = beta-D-GlcNAc-(1->4)-Mur2Ac(oyl-L-Ala-gamma-D-Glu-L-Lys-D-Ala-D-Ala)-di-trans,octa-cis-undecaprenyl diphosphate + UDP + H(+)
- MurI, Glutamate racemase (COG0796; EC 5.1.1.3): P8192_RS06285 (WP_278159406.1, 301 aa)
  L-glutamate = D-glutamate
- DdlA, D-alanine-D-alanine ligase (COG1181; EC 6.3.2.4): P8192_RS00915 (WP_278157818.1, 300 aa), P8192_RS06475 (WP_270105543.1, 392 aa)
  2 D-alanine + ATP = D-alanyl-D-alanine + ADP + phosphate + H(+)
- Alr, Alanine racemase (COG0787; EC 5.1.1.1): P8192_RS10410 (WP_278156853.1, 400 aa)
  L-alanine = D-alanine

Pathway or system: Mureine biosynthesis.
